Murein Biosynthesis in Rhodoferax fermentans JCM 7819
Subsystem of EMBL GEMs Rhodoferax fermentans JCM 7819, a genome-scale metabolic model of Rhodoferax fermentans JCM 7819. It holds 11 reactions and 11 genes.
The model file names no subsystems; reactions are grouped by the subsystem or pathway that their identifiers have in BiGG, VMH, KEGG or MetaCyc, so a group may be only a fragment of its pathway.

1. Murein D,D-carboxypeptidase (murein5p3p) (periplasm) (MDDCP5pp), EC 3.4.16.4
   H2O + Two linked disacharide pentapeptide and tripeptide murein units (uncrosslinked, middle of chain) => D-Alanine + Two linked disacharide tetrapeptide and tripeptide murein units (uncrosslinked, middle of chain)  (periplasm)
   Genes: WP_078364582.1 or WP_078364625.1 or WP_078365518.1

2. Murein polymerizing transglycosylase (MPTG)
   2 Undecaprenyl-diphospho-N-acetylmuramoyl-(N-acetylglucosamine)-L-ala-D-glu-meso-2,6-diaminopimeloyl-D-ala-D-ala [cytosol] => 2 H+ [cytosol] + 2 Undecaprenyl diphosphate [cytosol] + Two linked disacharide pentapeptide murein units (uncrosslinked, middle of chain) [periplasm]
   Genes: WP_078363734.1 or WP_078364206.1 or WP_078364363.1 or WP_078364778.1 or WP_078365707.1 or (WP_078363298.1 and WP_078364206.1)

3. Murein crosslinking transpeptidase 1A:(A2pm->D-ala) (periplasm) (MCTP1App)
   Two linked disacharide pentapeptide murein units (uncrosslinked, middle of chain) => D-Alanine + Two disacharide linked murein units, pentapeptide crosslinked tetrapeptide (A2pm->D-ala) (middle of chain)  (periplasm)
   Genes: WP_078364206.1 or WP_078364385.1 or WP_078364778.1 or WP_078364886.1 or WP_078365707.1

4. Murein D,D-carboxypeptidase (murein5px4p) (periplasm) (MDDCP1pp), EC 3.4.16.4
   H2O + Two disacharide linked murein units, pentapeptide crosslinked tetrapeptide (A2pm->D-ala) (middle of chain) => D-Alanine + Two disacharide linked murein units, tetrapeptide corsslinked tetrapeptide (A2pm->D-ala) (middle of chain)  (periplasm)
   Genes: WP_078364582.1 or WP_078364625.1 or WP_078365518.1

5. Murein crosslinking transpeptidase 1B:(A2pm->A2pm) (periplasm) (MCTP1Bpp)
   Two linked disacharide pentapeptide murein units (uncrosslinked, middle of chain) => D-Alanyl-D-alanine + Two disacharide linked murein units, pentapeptide corsslinked tripeptide (A2pm->A2pm) (middle of chain)  (periplasm)
   Genes: WP_078364206.1 or WP_078364778.1 or WP_078365707.1

6. Murein L,D-carboxypeptidase (murein5px3p) (periplasm) (MLDCP3App), EC 3.4.17.13
   H2O + Two disacharide linked murein units, pentapeptide corsslinked tripeptide (A2pm->A2pm) (middle of chain) => D-Alanyl-D-alanine + Two disacharide linked murein units, tripeptide crosslinked tripeptide (A2pm->A2pm) (middle of chain)  (periplasm)

7. Murein D,D-carboxypeptidase (murein5p5p) (periplasm) (MDDCP3pp), EC 3.4.16.4
   H2O + Two linked disacharide pentapeptide murein units (uncrosslinked, middle of chain) => D-Alanine + Two linked disacharide pentapeptide and tetrapeptide murein units (uncrosslinked, middle of chain)  (periplasm)
   Genes: WP_078364582.1 or WP_078364625.1 or WP_078365518.1

8. Murein D,D-carboxypeptidase (murein5p4p) (periplasm) (MDDCP4pp), EC 3.4.16.4
   H2O + Two linked disacharide pentapeptide and tetrapeptide murein units (uncrosslinked, middle of chain) => D-Alanine + Two linked disacharide tetrapeptide murein units (uncrosslinked, middle of chain)  (periplasm)
   Genes: WP_078364582.1 or WP_078364625.1 or WP_078365518.1

9. Murein polymerizing transglycosylase 2 (three linked units) (MPTG2)
   Undecaprenyl-diphospho-N-acetylmuramoyl-(N-acetylglucosamine)-L-ala-D-glu-meso-2,6-diaminopimeloyl-D-ala-D-ala [cytosol] + Two linked disacharide pentapeptide murein units (uncrosslinked, middle of chain) [periplasm] => H+ [cytosol] + Undecaprenyl diphosphate [cytosol] + Three linked disacharide pentapeptide murein units (uncrosslinked, middle of chain) [periplasm]
   Genes: WP_078363734.1 or WP_078364206.1 or WP_078364363.1 or WP_078364778.1 or WP_078365707.1 or (WP_078363298.1 and WP_078364206.1)

10. Murein crosslinking transpeptidase 1A:(A2pm->D-ala) (periplasm) (MCTP2App)
   Three linked disacharide pentapeptide murein units (uncrosslinked, middle of chain) => 2 D-Alanine + Three disacharide linked murein units (pentapeptide crosslinked tetrapeptide (A2pm->D-ala) tetrapeptide corsslinked tetrapeptide (A2pm->D-ala)) (middle of chain)  (periplasm)
   Genes: WP_078364206.1 or WP_078364385.1 or WP_078364778.1 or WP_078364886.1 or WP_078365707.1

11. Murein D,D-carboxypeptidase (murein5px4px4p) (periplasm) (MDDCP2pp), EC 3.4.16.4
   H2O + Three disacharide linked murein units (pentapeptide crosslinked tetrapeptide (A2pm->D-ala) tetrapeptide corsslinked tetrapeptide (A2pm->D-ala)) (middle of chain) => D-Alanine + Three disacharide linked murein units (tetrapeptide crosslinked tetrapeptide (A2pm->D-ala) & tetrapeptide corsslinked tetrapeptide (A2pm->D-ala)) (middle of chain)  (periplasm)
   Genes: WP_078364582.1 or WP_078364625.1 or WP_078365518.1